Organism: Candidatus Ruthia endofausta. Proteins placed by automatic annotation (unreviewed entries).

Sub-pathway: malonyl-CoA from acetyl-CoA
Step 1 of 1: biotin carboxylase (EC 6.3.4.14). Genes: accC (HUE58_05510, A0A6N0HRB1)
  N(6)-biotinyl-L-lysyl-[protein] + hydrogencarbonate + ATP = N(6)-carboxybiotinyl-L-lysyl-[protein] + ADP + phosphate + H(+) [RHEA:13501]
Step 1 of 1: acetyl-CoA carboxytransferase (EC 2.1.3.15). Genes: accD (HUE58_05305, A0A6N0HQ87), accA (HUE58_06440, A0A6N0HR19)
  N(6)-carboxybiotinyl-L-lysyl-[protein] + acetyl-CoA = N(6)-biotinyl-L-lysyl-[protein] + malonyl-CoA [RHEA:54728]

Pathway: malonyl-CoA biosynthesis (lipid metabolism) in Candidatus Ruthia endofausta.
